A KEGG organism pathway
Organism: Alteracholeplasma palmae (Prokaryotes > Bacteria > Mycoplasmatota > Acholeplasma)
Projected from a reference pathway through KEGG orthologs, so not all of it need apply to this organism.

Reactions
  5-Amino-6-(5'-phospho-D-ribitylamino)uracil => 5-Amino-6-(1-D-ribitylamino)uracil. 5-Amino-6-(5'-phospho-D-ribitylamino)uracil + H2O <=> 5-Amino-6-(1-D-ribitylamino)uracil + Orthophosphate (R07280, EC 3.1.3.104). Catalysed by 5-amino-6-(5-phospho-D-ribitylamino)uracil phosphatase: BN85404680.
  Riboflavin => FMN. ATP + Riboflavin <=> ADP + FMN (R00549, EC 2.7.1.26). Catalysed by riboflavin kinase / FMN adenylyltransferase: ribF (BN85409260).
  FMN => FAD. ATP + FMN <=> Diphosphate + FAD (R00161, EC 2.7.7.2). Catalysed by riboflavin kinase / FMN adenylyltransferase: ribF.
  FMN => Reduced FMN. Reduced FMN + NADP+ <=> FMN + NADPH + H+ (R05706, EC 1.5.1.38). Catalysed by FMN reductase: BN85400530.

Name of this pathway: Riboflavin metabolism - Alteracholeplasma palmae
KEGG pathway apal00740
Class: Metabolism > Metabolism of cofactors and vitamins
